Styrene degradation - Aquisalimonas sp. 2447
KEGG pathway nax00643
Organism: Aquisalimonas sp. 2447 (Prokaryotes > Bacteria > other Gammaproteobacteria > Aquisalimonas)
Derived from the reference map by orthology, which does not show that the pathway is active here.
Class: Metabolism > Xenobiotics biodegradation and metabolism

Reactions:
Acrylonitrile => Acrylamide. Acrylamide <=> Acrylonitrile + H2O (R05379, EC 4.2.1.84). Catalysed by nitrile hydratase subunit alpha: HC341_03850, nthA (HC341_04475); nitrile hydratase subunit beta: HC341_03855, nthB (HC341_04470).
Acrylamide => Acrylic acid. Acrylic acid + Ammonia <=> Acrylamide + H2O (R05551, EC 3.5.1.4). Catalysed by amidase: HC341_02470, HC341_05280.
Phenylacetonitrile => 2-Phenylacetamide. Phenylacetonitrile + H2O <=> 2-Phenylacetamide (R07854, EC 4.2.1.84). Catalysed by nitrile hydratase subunit alpha: HC341_03850, nthA; nitrile hydratase subunit beta: HC341_03855, nthB.
2-Phenylacetamide => Phenylacetic acid. 2-Phenylacetamide + H2O <=> Phenylacetic acid + Ammonia (R02540, EC 3.5.1.4). Catalysed by amidase: HC341_02470, HC341_05280.
